# A6HG95
Organism: Rattus norvegicus (translated from human by orthology)
Evidence: text mining, prediction, high-throughput screens or automatic expansion of pathway diagrams; not curated as such by hand
Identifier: A6HG95

Text-mined or predicted regulation:
- Transcription factors without a cited paper, each regulates transcription of A6HG95: A0A8I5ZMQ8, Ets1 [PAZAR, DoRothEA confidence D]